glutathione-peroxide redox reactions

Organism: Lactuca sativa
Source: LettuceCyc enzyme list, placed on PMN pathways by enzyme name (computationally predicted pathway/genome database)

Identifier: PWY-4081
Pathway class: Reductant Biosynthesis
Evidence in the reference record: computational

Summary (from the reference record of this pathway):
General background: Within their life cycle plants are constantly confronted with the production of reactive oxygen species (ROS) generated in several metabolic processes such as photosynthesis and respiration. Plants have developed a sophisticated defense system including non-enzymatic and highly efficient enzymatic mechanisms to be protected from oxidative damage [PMID 11867229]. Thiols such as the main thiol and reductant in plants glutathione are involved in the detoxification of ROS and related stress factors maintaining the redox balance of the cell (see γ-glutamyl cycle). About the pathway: This pathway shows the reduction of various molecules such as peroxides, or protein-disulfides that are formed from two molecules of glutathione (GSH) and are condensed into the oxidized form of glutathione disulfide (GSSG). The Arabidopsis genome contains a small group of 8 genes encoding for glutathione peroxidases (GLX1-8) which have been shown to be expressed in various cell compartments [PMID 14617062] [PMID 17096689]. Amongst those GLX6 has been demonstrated to catalyze the reduction of hydroperoxides of phospholipids, hence acting as a phospholipid hydroperoxide glutathione peroxidase (PHGPX) (EC 1.11.1.12) in both mitochondria and cytosol [PMID 9511228] [PMID 14617062]. The exact molecular function of most of the remaining glutathione peroxidases remain to be experimentally verified, but it has been suggested that those isoenzymes may function to detoxify hydrogen peroxide using thioredoxin instead of glutathione [PMID 17096689]. The back reaction from GSSG to GSH is catalyzed by glutathione reductase. The gene encoding this enzyme has been identified and characterized in Arabidopsis thaliana. Genomic southern analysis indicates that GR exists as a single copy gene in Arabidopsis thaliana.

Reaction steps:
1. 2 glutathione + hydrogen peroxide => glutathione disulfide + 2 H2O (EC 1.11.1.9; GLUTATHIONE-PEROXIDASE-RXN)
   enzyme: glutathione peroxidase, encoded by LSAT_1_V5_GN_5_187421, LSAT_1_V5_GN_5_62040, LSAT_1_V5_GN_6_55160, LSAT_1_V5_GN_6_87200, LSAT_1_V5_GN_7_30140, LSAT_1_V5_GN_6_87220, LSAT_1_V5_GN_6_6400, LSAT_1_V5_GN_3_7561, LSAT_1_V5_GN_9_21800, LSAT_1_V5_GN_9_4280, LSAT_1_V5_GN_8_19361
   follows step 3
2. 2 glutathione + a hydroperoxy-fatty-acyl-[lipid] => glutathione disulfide + a hydroxy-fatty-acyl-[lipid] + H2O (EC 1.11.1.12; 1.11.1.12-RXN)
   enzyme: glutathione peroxidase, encoded by LSAT_1_V5_GN_5_187421, LSAT_1_V5_GN_5_62040, LSAT_1_V5_GN_6_55160, LSAT_1_V5_GN_6_87200, LSAT_1_V5_GN_7_30140, LSAT_1_V5_GN_6_87220, LSAT_1_V5_GN_6_6400, LSAT_1_V5_GN_3_7561, LSAT_1_V5_GN_9_21800, LSAT_1_V5_GN_9_4280, LSAT_1_V5_GN_8_19361
   follows step 3
3. glutathione disulfide + NADPH + H+ => 2 glutathione + NADP+ (EC 1.8.1.7; GLUTATHIONE-REDUCT-NADPH-RXN)
   enzyme: glutathione reductase, encoded by LSAT_1_V5_GN_1_72861, LSAT_1_V5_GN_9_9840
   follows step 1

Genes (13): LSAT_1_V5_GN_5_187421, LSAT_1_V5_GN_5_62040, LSAT_1_V5_GN_6_55160, LSAT_1_V5_GN_6_87200, LSAT_1_V5_GN_7_30140, LSAT_1_V5_GN_6_87220, LSAT_1_V5_GN_6_6400, LSAT_1_V5_GN_3_7561, LSAT_1_V5_GN_9_21800, LSAT_1_V5_GN_9_4280, LSAT_1_V5_GN_8_19361, LSAT_1_V5_GN_1_72861, LSAT_1_V5_GN_9_9840
